Riboflavin biosynthesis in Hephaestia caeni

Class: Cofactor biosynthesis. Proteins placed by automatic annotation (unreviewed entries).

Sub-pathway: 2-hydroxy-3-oxobutyl phosphate from D-ribulose 5-phosphate
Step 1 of 1: 3,4-dihydroxy-2-butanone-4-phosphate synthase (EC 4.1.99.12). Genes: ribB (DFR49_2692, A0A397PBE1)
  D-ribulose 5-phosphate = (2S)-2-hydroxy-3-oxobutyl phosphate + formate + H(+) [RHEA:18457]

Sub-pathway: 5-amino-6-(D-ribitylamino)uracil from GTP
Step 1 of 4: GTP cyclohydrolase II (EC 3.5.4.25). Genes: ribA (DFR49_2630, A0A397P491)
  GTP + 4 H2O = 2,5-diamino-6-hydroxy-4-(5-phosphoribosylamino)-pyrimidine + formate + 2 phosphate + 3 H(+) [RHEA:23704]
Step 2 of 4: diaminohydroxyphosphoribosylaminopyrimidine deaminase (EC 3.5.4.26); 5-amino-6-(5-phosphoribosylamino)uracil reductase (EC 1.1.1.193). Genes: DFR49_2694 (A0A397P8Q4)
  2,5-diamino-6-hydroxy-4-(5-phosphoribosylamino)-pyrimidine + H2O + H(+) = 5-amino-6-(5-phospho-D-ribosylamino)uracil + NH4(+) [RHEA:21868]
  5-amino-6-(5-phospho-D-ribitylamino)uracil + NADP(+) = 5-amino-6-(5-phospho-D-ribosylamino)uracil + NADPH + H(+) [RHEA:17845]

Sub-pathway: riboflavin from 2-hydroxy-3-oxobutyl phosphate and 5-amino-6-(D-ribitylamino)uracil
Step 1 of 2: 6,7-dimethyl-8-ribityllumazine synthase (EC 2.5.1.78). Genes: ribH (DFR49_2691, A0A397P4F5)
  (2S)-2-hydroxy-3-oxobutyl phosphate + 5-amino-6-(D-ribitylamino)uracil = 6,7-dimethyl-8-(1-D-ribityl)lumazine + phosphate + 2 H2O + H(+) [RHEA:26152]
